Pathway: Vitamin B6 metabolism - Mycolicibacillus koreensis
KEGG pathway mkr00750
Organism: Mycolicibacillus koreensis (Prokaryotes > Bacteria > Actinomycetota > Mycolicibacillus)
Genes are placed on KEGG's reference pathway by orthology. The organism may not use every step.
Class: Metabolism > Metabolism of cofactors and vitamins

[Reactions]
* 2-Oxo-3-hydroxy-4-phosphobutanoate <=> O-Phospho-4-hydroxy-L-threonine. O-Phospho-4-hydroxy-L-threonine + 2-Oxoglutarate <=> 2-Oxo-3-hydroxy-4-phosphobutanoate + L-Glutamate (R05085, EC 2.6.1.52). Catalysed by phosphoserine aminotransferase: serC (MKOR_38180).
* Pyridoxine phosphate => Pyridoxal phosphate. Pyridoxine phosphate + Oxygen <=> Hydrogen peroxide + Pyridoxal phosphate (R00278, EC 1.4.3.5). Catalysed by pyridoxamine 5'-phosphate oxidase: pdxH (MKOR_38220).
* D-Ribose 5-phosphate + D-Glyceraldehyde 3-phosphate + L-Glutamine => Pyridoxal phosphate. D-Ribose 5-phosphate + D-Glyceraldehyde 3-phosphate + L-Glutamine <=> Pyridoxal phosphate + L-Glutamate + 3 H2O + Orthophosphate (R10089, EC 4.3.3.6). Catalysed by pyridoxal 5'-phosphate synthase pdxS subunit: pdxS (MKOR_11460); pyridoxal 5'-phosphate synthase pdxT subunit: pdxT (MKOR_11440).
* O-Phospho-4-hydroxy-L-threonine => 4-Hydroxy-L-threonine. O-Phospho-4-hydroxy-L-threonine + H2O <=> 4-Hydroxy-L-threonine + Orthophosphate (R05086, EC 4.2.3.1). Catalysed by threonine synthase: thrC (MKOR_01410).
* Pyridoxine <=> Pyridoxal. Pyridoxine + Oxygen <=> Pyridoxal + Hydrogen peroxide (R01711, EC 1.4.3.5). Catalysed by pyridoxamine 5'-phosphate oxidase: pdxH.
* Pyridoxamine phosphate => Pyridoxal phosphate. Pyridoxamine phosphate + H2O + Oxygen <=> Pyridoxal phosphate + Ammonia + Hydrogen peroxide (R00277, EC 1.4.3.5). Catalysed by pyridoxamine 5'-phosphate oxidase: pdxH.
* Pyridoxamine <=> Pyridoxal. Pyridoxamine + H2O + Oxygen <=> Pyridoxal + Ammonia + Hydrogen peroxide (R01710, EC 1.4.3.5). Catalysed by pyridoxamine 5'-phosphate oxidase: pdxH.

[Modules complete in this genome]
* Pyridoxal phosphate biosynthesis, R5P + glyceraldehyde-3P + glutamine => pyridoxal-P (M00916)
